Organism: Salinicola tamaricis F01, genome GCF_003006155.1 (Gammaproteobacteria); 7 of 14 orthologous groups of one pathway present.

- GlnS, Glutamyl-tRNA synthetase (COG0008; EC 6.1.1.17): CN538_RS05670 (WP_106418819.1, 292 aa), CN538_RS14040 (WP_106419839.1, 492 aa), CN538_RS16090 (WP_106420090.1, 574 aa)
- HemD, Uroporphyrinogen-III synthase (COG1587; EC 4.2.1.75): CN538_RS05940 (WP_106418845.1, 249 aa)
- HemE, Uroporphyrinogen-III decarboxylase (COG0407; EC 4.1.1.37): CN538_RS06275 (WP_106418883.1, 353 aa)
- HemF, Coproporphyrinogen III oxidase, oxygen-dependent (COG0408; EC 1.3.3.3): CN538_RS13115 (WP_106419719.1, 311 aa)
- HemN, Coproporphyrinogen III oxidase, SAM-dependent (COG0635; EC 1.3.98.3): CN538_RS06965 (WP_242495629.1, 399 aa)
- FldA, Protoporphyrinogen IX dehydrogenase (menaquionone) (COG0716; EC 1.3.5.3): CN538_RS17395 (WP_106420246.1, 153 aa)
- HemY, Protoporphyrinogen IX oxidase (COG1232; EC 1.3.3.4): CN538_RS08840 (WP_106419192.1, 474 aa)
Not found in this genome: HemA (COG0373), HemL (COG0001), HemB (COG0113), HemC (COG0181), HemJ (COG1981), HemH (COG0276), CysG2 (COG1648)

Pathway or system: Heme biosynthesis.
